(R)-mevalonate degradation in Flavobacterium psychrolimnae

Class: Metabolic intermediate metabolism. Proteins placed by automatic annotation (unreviewed entries).

Sub-pathway: (S)-3-hydroxy-3-methylglutaryl-CoA from (R)-mevalonate
Step 1 of 1: hydroxymethylglutaryl-CoA reductase (EC 1.1.1.88). Genes: DR980_14750 (A0A366AWD5)
  (R)-mevalonate + 2 NAD(+) + CoA = (3S)-3-hydroxy-3-methylglutaryl-CoA + 2 NADH + 2 H(+) [RHEA:14833]
